One subsystem of EMBL GEMs Arthrobacter rhombi B Ar 00 02, a genome-scale metabolic model of Arthrobacter rhombi B Ar 00 02: 15 reactions and 10 genes.
The model file names no subsystems; reactions are grouped by the subsystem or pathway that their identifiers have in BiGG, VMH, KEGG or MetaCyc, so a group may be only a fragment of its pathway.

1. Acetolactate synthase, EC 2.2.1.6
   H+ + 2 Pyruvate → (S)-2-Acetolactate + CO2  (cytosol)
   Genes: WP_086998561.1 and WP_086998562.1

2. Ketol-acid reductoisomerase (2,3-dihydroxy-3-methylbutanoate), EC 1.1.1.86
   (R)-2,3-Dihydroxy-3-methylbutanoate + NADP+ ⇌ (S)-2-Acetolactate + H+ + NADPH  (cytosol)
   Genes: WP_086998754.1

3. Dihydroxy-acid dehydratase (2,3-dihydroxy-3-methylbutanoate), EC 4.2.1.9
   (R)-2,3-Dihydroxy-3-methylbutanoate → 3-Methyl-2-oxobutanoate + H2O  (cytosol)
   Genes: WP_086998558.1

4. 2-isopropylmalate synthase, EC 2.3.3.13
   3-Methyl-2-oxobutanoate + Acetyl-CoA + H2O → 3-Carboxy-3-hydroxy-4-methylpentanoate + CoA + H+  (cytosol)
   Genes: WP_087000763.1

5. 2-isopropylmalate hydratase, EC 4.2.1.33
   2-Isopropylmaleate + H2O ⇌ 3-Carboxy-3-hydroxy-4-methylpentanoate  (cytosol)
   Genes: WP_086998660.1 and WP_086998662.1

6. Valine transaminase, EC 2.6.1.6
   2-Oxoglutarate + L-Valine ⇌ 3-Methyl-2-oxobutanoate + L-Glutamate  (cytosol)
   Genes: WP_086998632.1

7. Isoleucine transaminase, EC 2.6.1.42
   2-Oxoglutarate + L-Isoleucine ⇌ (S)-3-Methyl-2-oxopentanoate + L-Glutamate  (cytosol)
   Genes: WP_086998632.1

8. Leucine transaminase, EC 2.6.1.67
   2-Oxoglutarate + L-Leucine ⇌ 4-Methyl-2-oxopentanoate + L-Glutamate  (cytosol)
   Genes: WP_086998632.1

9. 3-isopropylmalate dehydrogenase, EC 1.1.1.85
   3-Carboxy-2-hydroxy-4-methylpentanoate + NAD+ → 3-Carboxy-4-methyl-2-oxopentanoate + H+ + NADH  (cytosol)
   Genes: WP_086998630.1

10. 2-Oxo-4-methyl-3-carboxypentanoate decarboxylation, EC 1.1.1.85
   3-Carboxy-4-methyl-2-oxopentanoate + H+ → 4-Methyl-2-oxopentanoate + CO2  (cytosol)
   Genes: none (spontaneous)

11. 3-isopropylmalate dehydratase, EC 4.2.1.33
   3-Carboxy-2-hydroxy-4-methylpentanoate ⇌ 2-Isopropylmaleate + H2O  (cytosol)
   Genes: WP_086998660.1 and WP_086998662.1

12. L-threonine deaminase, EC 4.3.1.19
   L-Threonine → 2-Oxobutanoate + Ammonium  (cytosol)
   Genes: WP_087000640.1

13. 2-aceto-2-hydroxybutanoate synthase, EC 2.2.1.6
   2-Oxobutanoate + H+ + Pyruvate → (S)-2-Aceto-2-hydroxybutanoate + CO2  (cytosol)

14. Ketol-acid reductoisomerase (2-Acetolactate), EC 1.1.1.86
   (S)-2-Aceto-2-hydroxybutanoate + H+ + NADPH ⇌ (R)-2,3-Dihydroxy-3-methylpentanoate + NADP+  (cytosol)
   Genes: WP_086998754.1

15. Dihydroxy-acid dehydratase (2,3-dihydroxy-3-methylpentanoate), EC 4.2.1.9
   (R)-2,3-Dihydroxy-3-methylpentanoate → (S)-3-Methyl-2-oxopentanoate + H2O  (cytosol)

Genes: WP_086998561.1, WP_086998562.1, WP_086998558.1, WP_086998632.1, WP_086998630.1, WP_086998660.1, WP_086998662.1, WP_087000763.1, WP_086998754.1, WP_087000640.1

Subsystem: Valine, leucine, and isoleucine metabolism